Pentose and glucuronate interconversions in Bacteroides salyersiae CL02T12C01
Subsystem of AGORA2 Bacteroides salyersiae CL02T12C01, a genome-scale metabolic model of Bacteroides salyersiae CL02T12C01, version 2.01. It holds 26 reactions and 63 genes.

1. arabinose-5-phosphate isomerase (A5PISO), EC 5.3.1.13
   D-ribulose 5-phosphate(2-) <-> D-Arabinose 5-phosphate  (cytosol)
   Genes: HMPREF1071_RS07625 or HMPREF1071_RS07880

2. altronate hydrolase (ALTRH), EC 4.2.1.7
   D-Altronate -> 2-Dehydro-3-deoxy-D-gluconate + H2O  (cytosol)
   Genes: WP_005923230.1 or HMPREF1071_RS12900

3. 2-dehydro-3-deoxygluconokinase (DDGLK), EC 2.7.1.178, 2.7.1.45
   2-Dehydro-3-deoxy-D-gluconate + ATP -> 2-Dehydro-3-deoxy-D-gluconate 6-phosphate + ADP + H+  (cytosol)
   Genes: HMPREF1071_RS11520 or HMPREF1071_RS12910

4. 2-deoxy-D-gluconate 3-dehydrogenase (DGC3D2)
   2-Dehydro-3-deoxy-D-gluconate + NAD+ <-> 2,5-Diketo-3-deoxy-D-gluconate + H+ + NADH  (cytosol)
   Genes: HMPREF1071_RS08405 or HMPREF1071_RS07875

5. L-arabinose isomerase (ARAI), EC 5.3.1.4
   L-arabinose <-> L-Ribulose  (cytosol)
   Genes: (WP_007480453.1 or HMPREF1071_RS12175) or (RB604_RS12365 or WP_007479654.1 or HMPREF1071_RS12215 or WP_007481890.1)

6. 2-deoxy-D-gluconate 3-dehydrogenase (DOGDH)
   2-Deoxy-D-gluconate + NAD+ <-> 3-Dehydro-2-deoxy-D-gluconate + H+ + NADH  (cytosol)
   Genes: HMPREF1071_RS07875 or HMPREF1071_RS08405

7. D ribose aldose ketose isomerase (DRIBI)
   D-ribose <-> D-ribulose  (cytosol)
   Genes: HMPREF1071_RS12660

8. GDP-L-gulose-epimerase (GDPGE)
   GDP-L-gulose <-> GDP-L-galactose  (cytosol)
   Genes: HMPREF1071_RS12865

9. D-Gluconate:NAD+ 5-oxidoreductase (GLCNOR)
   D-gluconate + NAD+ <-> 5-Dehydro-D-gluconate + H+ + NADH  (cytosol)
   Genes: RB604_RS04425

10. D-Galactono-1,4-lactone hydroxyacylhydrolase (GLHAH)
   gamma-D-Galactonolactone + H2O <-> D-Galactonate + H+  (cytosol)
   Genes: pth

11. ATP:D-galacturonate 1-phosphotransferase (GLRNTPT)
   ATP + D-Galacturonate <-> ADP + D-Galacturonate 1-phosphate  (cytosol)
   Genes: udk or HMPREF1071_RS11815 or HMPREF1071_RS09775

12. glucuronate isomerase (D-glucuronate) (GUI1), EC 5.3.1.12
   D-glucuronate <-> D-Fructuronate  (cytosol)
   Genes: (WP_005931840.1 or HMPREF1071_RS14945) or hisA

13. Mannonate oxidoreductase (MANAO), EC 1.1.1.57
   D-Mannonate + NAD+ <-> D-Fructuronate + H+ + NADH  (cytosol)
   Genes: HMPREF1071_RS19255

14. glucuronate isomerase (D-galacturonate) (GUI2), EC 5.3.1.12
   D-Galacturonate <-> D-Tagaturonate  (cytosol)
   Genes: (WP_005931840.1 or HMPREF1071_RS14945) or hisA

15. tagaturonate reductase (TAGURr), EC 1.1.1.58
   D-Altronate + NAD+ <-> H+ + NADH + D-Tagaturonate  (cytosol)
   Genes: HMPREF1071_RS14955 or RB604_RS15465

16. lacaldehyde reductase (R-propane-1,2-diol forming) (LCARR), EC 1.1.1.77
   H+ + (R)-lactaldehyde + NADH <-> (R)-propane-1,2-diol + NAD+  (cytosol)
   Genes: fucO or HMPREF1071_RS04625 or HMPREF1071_RS07035 or HMPREF1071_RS04620

17. D-mannonate hydrolyase (MNNH), EC 4.2.1.8
   D-Mannonate -> 2-Dehydro-3-deoxy-D-gluconate + H2O  (cytosol)
   Genes: WP_005930703.1 or HMPREF1071_RS19260

18. L-ribulose-5-phosphate 3-epimerase (RB5PE), EC 5.1.3.22, 5.-.-.-
   L-Ribulose 5-phosphate <-> L-Xylulose 5-phosphate  (cytosol)
   Genes: 997887.3.4315_38.peg

19. L-ribulose-phosphate 4-epimerase (RBP4E), EC 5.1.3.4
   L-Ribulose 5-phosphate <-> D-xylulose 5-phosphate(2-)  (cytosol)
   Genes: (HMPREF1071_RS12180 or RB604_RS12330) or (HMPREF1071_RS03230 or HMPREF1071_RS12455 or RB604_RS12610)

20. Rhamnulokinase (RMK2), EC 2.7.1.5
   ATP + L-xylulose <-> ADP + H+ + L-Xylulose 1-phosphate  (cytosol)
   Genes: HMPREF1071_RS04740 or rhaB

21. UDP galactose:undecaprenyl-phosphate galactose phosphotransferase (UCPGPT)
   Undecaprenyl phosphate + UDP-D-galactose(2-) <-> alpha-D-Galactosyl-diphosphoundecaprenol + UMP  (cytosol)
   Genes: HMPREF1071_RS13365 or HMPREF1071_RS12635

22. UDP-N-acetyl-D-glucosaminuronate 4-epimerase (UDPAGANTE)
   UDP-N-acetyl-D-glucosaminouronate <-> UDP-N-acetyl-D-galactosaminuronic acid  (cytosol)
   Genes: HMPREF1071_RS12865

23. UDP-glucose 4,6-hydro-lyase (UDP-4-dehydro-6-deoxy-D-glucose-forming) (UDPG46HL)
   UDPglucose <-> H2O + UDP-4-dehydro-6-deoxy-D-glucose  (cytosol)
   Genes: WP_005930703.1 or HMPREF1071_RS19260

24. UDPglucoseNAD+ oxidoreductase (UDPGDr), EC 1.1.1.22
   H2O + 2 NAD+ + UDPglucose <-> 3 H+ + 2 NADH + UDP-D-glucuronate  (cytosol)
   Genes: RB604_RS13425 or (WP_005923249.1 or HMPREF1071_RS19915 or RB604_RS17280 or HMPREF1071_RS19400 or HMPREF1071_RS15045 or WP_007481041.1 or HMPREF1071_RS12870 or HMPREF1071_RS22275 or WP_007481906.1 or HMPREF1071_RS13240)

25. UDPglucuronate 4-epimerase (UDPGE)
   UDP-D-glucuronate <-> UDPgalacturonate  (cytosol)
   Genes: HMPREF1071_RS17170 or mce

26. xylose isomerase (XYLI1), EC 5.3.1.5
   aldehydo-D-xylose <-> D-xylulose  (cytosol)
   Genes: (xylA or HMPREF1071_RS14785) or (RB604_RS21310 or HMPREF1071_RS19285 or RB604_RS17745 or HMPREF1071_RS20790 or RB604_RS17760)

Genes: HMPREF1071_RS07625, HMPREF1071_RS07880, WP_005923230.1, HMPREF1071_RS12900, WP_007480453.1, HMPREF1071_RS12175, RB604_RS12365, WP_007479654.1, HMPREF1071_RS12215, WP_007481890.1, HMPREF1071_RS11520, HMPREF1071_RS12910, HMPREF1071_RS08405, HMPREF1071_RS07875, HMPREF1071_RS12660, HMPREF1071_RS12865, RB604_RS04425, pth, udk, HMPREF1071_RS11815, HMPREF1071_RS09775, WP_005931840.1, HMPREF1071_RS14945, hisA, fucO, HMPREF1071_RS04625, HMPREF1071_RS07035, HMPREF1071_RS04620, HMPREF1071_RS19255, WP_005930703.1, HMPREF1071_RS19260, 997887.3.4315_38.peg, HMPREF1071_RS12180, RB604_RS12330, HMPREF1071_RS03230, HMPREF1071_RS12455, RB604_RS12610, HMPREF1071_RS04740, rhaB, HMPREF1071_RS14955, RB604_RS15465, HMPREF1071_RS13365, HMPREF1071_RS12635, RB604_RS13425, WP_005923249.1, HMPREF1071_RS19915, RB604_RS17280, HMPREF1071_RS19400, HMPREF1071_RS15045, WP_007481041.1, HMPREF1071_RS12870, HMPREF1071_RS22275, WP_007481906.1, HMPREF1071_RS13240, HMPREF1071_RS17170, mce, xylA, HMPREF1071_RS14785, RB604_RS21310, HMPREF1071_RS19285, RB604_RS17745, HMPREF1071_RS20790, RB604_RS17760